N(7)-methylguanine-tRNA biosynthesis in Bacillus nakamurai

Class: tRNA modification. Proteins placed by automatic annotation (unreviewed entries).

Member: tRNA (guanine(46)-N(7))-methyltransferase (EC 2.1.1.33). Genes: trmB (AXI58_04335, A0A150F374)
  guanosine(46) in tRNA + S-adenosyl-L-methionine = N(7)-methylguanosine(46) in tRNA + S-adenosyl-L-homocysteine [RHEA:42708]
